IMP biosynthesis via salvage pathway in Oceanodroma tethys

Class: Purine metabolism. Proteins placed by automatic annotation (unreviewed entries).

Sub-pathway: IMP from hypoxanthine
Step 1 of 1: hypoxanthine phosphoribosyltransferase (EC 2.4.2.8). Genes: Prtfdc1 (HYDTET_R05095, A0A7K9LYM2)
  IMP + diphosphate = hypoxanthine + 5-phospho-alpha-D-ribose 1-diphosphate [RHEA:17973]
Step 1 of 1: hypoxanthine phosphoribosyltransferase (EC 2.4.2.8). Genes: Hprt1_1 (HYDTET_R14333, A0A7K9M045)
  GMP + diphosphate = guanine + 5-phospho-alpha-D-ribose 1-diphosphate [RHEA:25424]
  IMP + diphosphate = hypoxanthine + 5-phospho-alpha-D-ribose 1-diphosphate [RHEA:17973]

Not placed at a step:
Other members. Genes: Ampd1 (HYDTET_R12232, A0A7K9LY03), Ampd3 (HYDTET_R05596, A0A7K9MBM0), Ampd2_0 (HYDTET_R05542, A0A7K9MUJ6)
